UMP biosynthesis via salvage pathway in Pyrrhoderma noxium

Class: Pyrimidine metabolism. Proteins placed by automatic annotation (unreviewed entries).

Sub-pathway: UMP from uridine
Step 1 of 1: uridine/cytidine kinase (EC 2.7.1.48). Genes: PNOK_0788500 (A0A286U9L9)
  cytidine + ATP = CMP + ADP + H(+) [RHEA:24674]
  uridine + ATP = UMP + ADP + H(+) [RHEA:16825]
